Lipoprotein biosynthesis (signal peptide cleavage) in Arthrobacter crystallopoietes BAB-32

Class: Protein modification. Proteins placed by automatic annotation (unreviewed entries).

Other members. Genes: lspA (D477_010841, N1V2K7)
